Efferocytosis - Scophthalmus maximus (turbot)
KEGG pathway smau04148
Organism: Scophthalmus maximus (turbot) (Eukaryotes > Animals > Fishes > other Teleostei)
Genes are placed on KEGG's reference pathway by orthology. The organism may not use every step.
Class: Cellular Processes > Transport and catabolism

[Interactions and regulation (reference wiring, genes placed by orthology)]
casp3a/118319217 [CASP3] activates xkr9 group (xkr9, xkr6b, xkr6a, xkr4, xkr7b, xkr7a).
casp3a/118319217 [CASP3] inhibits atp8a2 group (atp8a2, atp8a1, atp11a, atp11b, atp11c, 118320615 [ATP11]).
xkr9 group binds bsg.
xkr9 group changes state to Phosphatidylserine.
Phosphatidylserine binds mfge8b/118302733 [MFGE8], gas6, pros1, adgrb1a/118291943 [ADGRB1] and stab1/stab2.
mfge8b/118302733 [MFGE8] binds itgav.
itgav binds itgb3a/itgb5/118287038 [ITGB3].
itgb3a/itgb5/118287038 [ITGB3] binds ptk2aa/118291873 [PTK2].
ptk2aa/118291873 [PTK2] phosphorylates bcar1.
bcar1 binds crkl/crk/118300500 [CRK].
crkl/crk/118300500 [CRK] activates dock1 by binding.
dock1 activates rac1b/118288140 [RAC1].
rac1b/118288140 [RAC1] activates abca7 group (abca7, abca1b, 118312226 [ABCA1], 118317227 [ABCA1]).
gas6 binds mertka, 118299712 [AXL] and tyro3.
mertka indirectly activates mapk3/mapk1.
mapk3/mapk1 indirectly induces expression of ptgs2b and atp2a2b group (atp2a2b, atp2a1l, atp2a1, atp2a3, atp2a2a, si:dkey-28b4.8).
ptgs2b indirectly activates Prostaglandin E2.
Prostaglandin E2 activates ptger2a group (ptger2a, ptger4b, ptger4c, ptger4a, 118317665 [PTGER4]).
ptger2a group indirectly activates creb1b/118302089 [CREB1].
creb1b/118302089 [CREB1] induces expression of tgfb1a.
atp2a2b group indirectly inhibits camk2a group (camk2a, camk2b2, camk2d1, camk2d2, camk2b1, 118287871 [CAMK2]).
camk2a group phosphorylates mapk12a group (mapk12a, mapk13, mapk14a, mapk11, mapk12b, 118309879 [P38], zgc:171775).
mapk12a group phosphorylates mapkapk2a.
mapkapk2a changes state to alox5a (phosphorylation).
118299712 [AXL] binds elmo1.
elmo1 binds dock1.
tyro3 binds elmo1.
pros1 binds mertka and tyro3.
adgrb1a/118291943 [ADGRB1] binds elmo1.
stab1/stab2 binds gulp1a/118317518 [GULP1].
gulp1a/118317518 [GULP1] activates rac1b/118288140 [RAC1].
atp8a2 group binds tmem30b group (tmem30b, cdc50c, 118285879 [TMEM30], 118289991 [TMEM30]).
atp8a2 group changes state to Phosphatidylserine.
ATP binds p2ry2.1/p2ry12/118299065 [P2RY6].
UTP binds p2ry2.1/p2ry12/118299065 [P2RY6].
Sphingosine 1-phosphate binds s1pr1.
s1pr1 activates nfatc2a group (nfatc2a, nfatc1, nfatc3a, nfatc3b, nfatc4, 118309132 [NFATC2], 118312504 [NFATC1]).
nfatc2a group induces expression of hif1aa group (hif1aa, epas1a, hif1al, arnt).
thbs1b/118286576 [THBS1] binds cd36.
cd36 indirectly activates map2k1/map2k2b/map2k2a.
map2k1/map2k2b/map2k2a phosphorylates mapk3/mapk1.
ano6 group (ano6, ano3, ano5b, ano5a, ano7, ano11, 118317943 [ANO4]) changes state to Phosphatidylserine.
calr3b/calr/118318042 [CALR] binds lrp1ab/118308921 [LRP1] and c1qa/118308788 [C1QB]/118308792 [C1QG].
c1qa/118308788 [C1QB]/118308792 [C1QG] binds lrp1ab/118308921 [LRP1] and scarf1.
lrp1ab/118308921 [LRP1] binds gulp1a/118317518 [GULP1].
scarf1 binds gulp1a/118317518 [GULP1].
pecam1a/pecam1b binds pecam1a/pecam1b.
pecam1a/pecam1b activates ptpn6.
epor activates jak2a/jak2b.
jak2a/jak2b phosphorylates mapk3/mapk1.
mapk3/mapk1 activates cebpb.
cebpb induces expression of pparg.
pparg binds rxraa/rxrbb.
pparg induces expression of mertka, gas6, mfge8b/118302733 [MFGE8] and cd36.
adam17a group (adam17a, adam17b, adam10a, adam9b, adam9a, 118314718 [ADAM10], si:ch1073-396h14.1) inhibits mertka.
megf10/megf11 binds c1qa/118308788 [C1QB]/118308792 [C1QG] and gulp1a/118317518 [GULP1].
118299265 [SIGLEC10] activates ptpn6 and ptpn11a/ptpn11b.
rab5ab group (rab5ab, rab5aa, rab5b, rab5c, 118287121 [RAB5C]) binds tgfbrap1 group (tgfbrap1, vps8, vps11, vps16, vps18, vps33a, si:ch211-266g18.9).
S-Adenosyl-L-methionine activates dnmt3ab/118289847 [DNMT3].
dnmt3ab/118289847 [DNMT3] indirectly inhibits dusp16 group (dusp16, dusp4, dusp5, dusp2, dusp8a, dusp7, si:ch211-195b15.8, 118316586 [DUSP2S]).
dusp16 group inhibits mapk3/mapk1.
NAD+ activates sirt1.
sirt1 activates pbx1a/118318377 [PBX1].
pbx1a/118318377 [PBX1] induces expression of il10.
slc66a1/118299143 [PQLC2] changes state to L-Arginine.
vps11 group (vps11, vps16, vps18, vps33a, vps39, vps41) binds si:dkey-13a21.4 group (si:dkey-13a21.4, 118309507 [RAB7A], 118309758 [RAB7A], 118309760 [RAB7A]).
lipf activates nr1h3 and ppardb/pparg.
nr1h3 induces expression of abca7 group and tgfb1a.
pla2g15 activates ppardb/pparg.

[Genes]
uqcrfs1 (118302460): cytochrome b-c1 complex subunit Rieske, mitochondrial [K00411; EC 7.1.1.8]
118315370: cytochrome b-c1 complex subunit Rieske, mitochondrial [K00411; EC 7.1.1.8]
alox5a (118284164): polyunsaturated fatty acid 5-lipoxygenase [K00461; EC 1.13.11.34]
lipf (118287245): gastric triacylglycerol lipase [K01052; EC 3.1.1.13]
118295301: caspase a [K01370; EC 3.4.22.36]
arg2 (118286310): arginase-2, mitochondrial [K01476; EC 3.5.3.1]
arg1 (118287175): arginase-1 [K01476; EC 3.5.3.1]
odc1 (118286066): ornithine decarboxylase [K01581; EC 4.1.1.17]
casp3a (118312563): caspase-3a [K02187; EC 3.4.22.56]
118319217: caspase-3 [K02187; EC 3.4.22.56]
118299568: pannexin-1 [K03443]
118312741: pannexin-1-like [K03443]
pros1 (118302142): protein S [K03908]
c1qa (118308787): complement C1q subcomponent subunit A [K03986]
118308788: complement C1q subcomponent subunit B isoform X1 [K03987]
118308792: complement C1q subcomponent subunit C [K03988]
ptger2a (118302398): prostaglandin E receptor 2a (subtype EP2) isoform X1 [K04259]
ptger4b (118284480): prostaglandin E receptor 4 (subtype EP4) b [K04261]
ptger4c (118311573): prostaglandin E receptor 4 (subtype EP4) c [K04261]
ptger4a (118314273): prostaglandin E receptor 4 (subtype EP4) a [K04261]
118317665: prostaglandin E2 receptor EP4 subtype-like [K04261]
p2ry2.1 (118298965): P2Y purinoceptor 2 [K04269]
118299065: P2Y purinoceptor 3 [K04272]
s1pr1 (118318795): sphingosine 1-phosphate receptor 1 [K04288]
p2ry12 (118298939): P2Y purinoceptor 12 [K04298]
map2k1 (118314932): dual specificity mitogen-activated protein kinase kinase 1 [K04368; EC 2.7.12.2]
map2k2b (118311178): dual specificity mitogen-activated protein kinase kinase 2b [K04369; EC 2.7.12.2]
map2k2a (118318813): dual specificity mitogen-activated protein kinase kinase 2a [K04369; EC 2.7.12.2]
mapk3 (118288438): mitogen-activated protein kinase 3 [K04371; EC 2.7.11.24]
mapk1 (118313913): mitogen-activated protein kinase 1 [K04371; EC 2.7.11.24]
118288140: ras-related C3 botulinum toxin substrate 1 [K04392]
rac1b (118288204): ras-related C3 botulinum toxin substrate 1b [K04392]
casp7 (118287172): caspase-7 [K04397; EC 3.4.22.60]
crkl (118285596): crk-like protein [K04438]
crk (118299667): adapter molecule crk [K04438]
118300500: C-crk adapter molecule crk [K04438]
118309879: mitogen-activated protein kinase 14A isoform X1 [K04441; EC 2.7.11.24]
mapk12a (118314957): mitogen-activated protein kinase 12 isoform X1 [K04441; EC 2.7.11.24]
zgc:171775 (118316274): STKc_p38 domain-containing protein isoform X1 [K04441; EC 2.7.11.24]
mapk13 (118317167): mitogen-activated protein kinase 13 [K04441; EC 2.7.11.24]
mapk14a (118317256): mitogen-activated protein kinase 14A isoform X2 [K04441; EC 2.7.11.24]
mapk11 (118319088): mitogen-activated protein kinase 11 isoform X1 [K04441; EC 2.7.11.24]
mapk12b (118319097): mitogen-activated protein kinase 12b [K04441; EC 2.7.11.24]
mapkapk2a (118309419): MAP kinase-activated protein kinase 2 [K04443; EC 2.7.11.1]
nfatc1 (118292382): nuclear factor of activated T-cells, cytoplasmic 1 [K04446]
118312504: nuclear factor of activated T-cells, cytoplasmic 1-like isoform X1 [K04446]
jak2a (118284618): tyrosine-protein kinase JAK2a isoform X1 [K04447; EC 2.7.10.2]
jak2b (118313584): tyrosine-protein kinase JAK2 isoform X1 [K04447; EC 2.7.10.2]
dusp16 (118283051): dual specificity protein phosphatase 16 [K04459; EC 3.1.3.16, 3.1.3.48]
dusp4 (118285253): dual specificity protein phosphatase 4 [K04459; EC 3.1.3.16, 3.1.3.48]
si:ch211-195b15.8 (118288398): dual specificity protein phosphatase 16 [K04459; EC 3.1.3.16, 3.1.3.48]
dusp5 (118313114): dual specificity protein phosphatase 5 [K04459; EC 3.1.3.16, 3.1.3.48]
dusp2 (118313454): dual specificity protein phosphatase 2 [K04459; EC 3.1.3.16, 3.1.3.48]
dusp8a (118315318): dual specificity protein phosphatase 8 isoform X1 [K04459; EC 3.1.3.16, 3.1.3.48]
118316586: dual specificity protein phosphatase 7 [K04459; EC 3.1.3.16, 3.1.3.48]
dusp7 (124849313): dual specificity protein phosphatase 7 [K04459; EC 3.1.3.16, 3.1.3.48]
ppardb (118316218): peroxisome proliferator-activated receptor delta b [K04504]
118287871: calcium/calmodulin-dependent protein kinase type II subunit gamma isoform X1 [K04515; EC 2.7.11.17]
camk2a (118300940): calcium/calmodulin-dependent protein kinase type II subunit alpha isoform X1 [K04515; EC 2.7.11.17]
camk2b2 (118301077): calcium/calmodulin-dependent protein kinase type II subunit beta isoform X1 [K04515; EC 2.7.11.17]
camk2d1 (118301123): calcium/calmodulin-dependent protein kinase type II delta 1 chain isoform X1 [K04515; EC 2.7.11.17]
camk2d2 (118313122): calcium/calmodulin-dependent protein kinase type II delta 2 chain isoform X1 [K04515; EC 2.7.11.17]
camk2b1 (118313654): calcium/calmodulin-dependent protein kinase (CaM kinase) II beta 1 isoform X2 [K04515; EC 2.7.11.17]
118308921: low-density lipoprotein receptor-related protein 1 [K04550]
lrp1ab (118316331): low-density lipoprotein receptor-related protein 1 isoform X1 [K04550]
118291943: adhesion G protein-coupled receptor B1-like isoform X1 [K04596]
adgrb1a (118310528): adhesion G protein-coupled receptor B1 isoform X2 [K04596]
118289402: sphingosine kinase 1 [K04718; EC 2.7.1.91]
sphk2 (118301157): sphingosine kinase 2 [K04718; EC 2.7.1.91]
118312185: sphingosine kinase 1-like [K04718; EC 2.7.1.91]
epor (118288365): erythropoietin receptor [K05079]
118299712: tyrosine-protein kinase receptor UFO [K05115; EC 2.7.10.1]
tyro3 (118286603): tyrosine-protein kinase receptor TYRO3 isoform X1 [K05116; EC 2.7.10.1]
mertka (118284076): tyrosine-protein kinase Mer isoform X1 [K05117; EC 2.7.10.1]
il10 (118309911): interleukin-10 [K05443]
gas6 (118302143): growth arrest-specific protein 6 [K05464]
118312226: phospholipid-transporting ATPase ABCA1 isoform X1 [K05641]
118317227: phospholipid-transporting ATPase ABCA1 isoform X1 [K05641]
abca7 (118317752): phospholipid-transporting ATPase ABCA1 isoform X1 [K05641]
abca1b (118320040): phospholipid-transporting ATPase ABCA1b isoform X1 [K05641]
ptpn6 (118314987): tyrosine-protein phosphatase non-receptor type 6 [K05697; EC 3.1.3.48]
ptk2aa (118291845): protein tyrosine kinase 2aa isoform X1 [K05725; EC 2.7.10.2]
118291873: focal adhesion kinase 1-like isoform X9 [K05725; EC 2.7.10.2]
bcar1 (118314880): breast cancer anti-estrogen resistance protein 1 isoform X1 [K05726]
atp2a2b (118284553): sarcoplasmic/endoplasmic reticulum calcium ATPase 2b isoform X1 [K05853; EC 7.2.2.10]
atp2a1l (118287650): ATPase sarcoplasmic/endoplasmic reticulum Ca2+ transporting 1, like isoform X1 [K05853; EC 7.2.2.10]
atp2a1 (118288681): sarcoplasmic/endoplasmic reticulum calcium ATPase 1 isoform X1 [K05853; EC 7.2.2.10]
atp2a3 (118300469): sarcoplasmic/endoplasmic reticulum calcium ATPase 3 isoform X1 [K05853; EC 7.2.2.10]
si:dkey-28b4.8 (118312433): sarcoplasmic/endoplasmic reticulum calcium ATPase 2 isoform X1 [K05853; EC 7.2.2.10]
atp2a2a (118313701): sarcoplasmic/endoplasmic reticulum calcium ATPase 2 isoform X1 [K05853; EC 7.2.2.10]
creb1b (118283193): cyclic AMP-responsive element-binding protein 1b [K05870]
118302089: cyclic AMP-responsive element-binding protein 1-like isoform X1 [K05870]
adam17a (118286480): disintegrin and metalloproteinase domain-containing protein 17a [K06059; EC 3.4.24.86]
adam17b (118289970): disintegrin and metalloproteinase domain-containing protein 17 [K06059; EC 3.4.24.86]
pla2g15 (118314739): group XV phospholipase A2 [K06129; EC 3.1.1.5]
cd36 (118318730): platelet glycoprotein 4 [K06259]
pecam1a (118288996): platelet endothelial cell adhesion molecule isoform X1 [K06471]
pecam1b (118312726): platelet endothelial cell adhesion molecule isoform X1 [K06471]
itgav (118320435): integrin alpha-V [K06487]
118287038: integrin beta-3-like [K06493]
itgb3a (118288215): integrin beta-3a [K06493]
bsg (118317834): basigin isoform X1 [K06535]
itgb5 (118282496): integrin beta-5 [K06588]
adam10a (118302927): disintegrin and metalloproteinase domain-containing protein 10 [K06704; EC 3.4.24.81]
118314718: disintegrin and metalloproteinase domain-containing protein 10 [K06704; EC 3.4.24.81]
si:ch1073-396h14.1 (118318520): disintegrin and metalloproteinase domain-containing protein 10 isoform X1 [K06704; EC 3.4.24.81]
118299265: myelin-associated glycoprotein [K06749]
adam9b (118287515): disintegrin and metalloproteinase domain-containing protein 9 [K06834; EC 3.4.24.-]
adam9a (118313679): disintegrin and metalloproteinase domain-containing protein 9 isoform X1 [K06834; EC 3.4.24.-]
ptpn11a (118310426): tyrosine-protein phosphatase non-receptor type 11 [K07293; EC 3.1.3.48]
ptpn11b (118317488): tyrosine-protein phosphatase non-receptor type 11b isoform X1 [K07293; EC 3.1.3.48]
slc2a1c (118286305): solute carrier family 2, facilitated glucose transporter member 1 [K07299]
slc2a1b (118309204): solute carrier family 2, facilitated glucose transporter member 1 [K07299]
118316790: solute carrier family 2, facilitated glucose transporter member 1-like isoform X1 [K07299]
rab14l (118284472): RAB14, member RAS oncogene family, like isoform X1 [K07881]
118313556: ras-related protein Rab-14 [K07881]
rab5ab (118285158): RAB5A, member RAS oncogene family, b [K07887]
rab5aa (118292120): RAB5A, member RAS oncogene family, a [K07887]
rab5b (118282854): ras-related protein Rab-5B [K07888]
118287121: ras-related protein Rab-5C [K07889]
rab5c (118289512): ras-related protein Rab-5C [K07889]
si:dkey-13a21.4 (118309022): ras-related protein rab7 isoform X1 [K07897; EC 3.6.5.2]
118309507: ras-related protein rab7 isoform X1 [K07897; EC 3.6.5.2]
118309758: ras-related protein rab7 [K07897; EC 3.6.5.2]
118309760: ras-related protein rab7 [K07897; EC 3.6.5.2]
118282739: ras-related protein Rab-17-like [K07909]
calr3b (118310308): calreticulin 3b [K08057]
118318042: calreticulin isoform X1 [K08057]
calr (118318471): calreticulin [K08057]
slc16a1a (118310119): monocarboxylate transporter 1a [K08179]
118316971: monocarboxylate transporter 1-like [K08179]
hif1aa (118286010): hypoxia inducible factor 1 subunit alpha a [K08268]
epas1a (118287637): endothelial PAS domain-containing protein 1 isoform X2 [K08268]
hif1al (118299740): hypoxia inducible factor 1 subunit alpha, like isoform X1 [K08268]
gpr132b (118290504): G protein-coupled receptor 132 [K08426]
si:dkey-165a24.9 (118300085): G protein-coupled receptor 132 [K08426]
rxraa (118285364): retinoic acid receptor RXR-alpha-A isoform X1 [K08524]
rxrbb (118308976): retinoic acid receptor RXR-beta-B isoform X1 [K08524]
pparg (118309229): peroxisome proliferator-activated receptor gamma [K08530]
nr1h3 (118302037): oxysterols receptor LXR-alpha [K08536]
118287970: carnitine O-palmitoyltransferase 1, liver isoform isoform X1 [K08765; EC 2.3.1.21]
cpt1a2b (118288307): carnitine O-palmitoyltransferase 1, liver isoform [K08765; EC 2.3.1.21]
cpt1b (118315531): carnitine O-palmitoyltransferase 1, muscle isoform [K08765; EC 2.3.1.21]
cpt1ab (118315722): carnitine O-palmitoyltransferase 1, liver isoform isoform X1 [K08765; EC 2.3.1.21]
arnt (118316401): aryl hydrocarbon receptor nuclear translocator isoform X1 [K09097]
pbx1a (118311493): pre-B-cell leukemia homeobox 1a isoform X1 [K09355]
118318377: pre-B-cell leukemia transcription factor 1 isoform X1 [K09355]
cebpb (118317482): CCAAT/enhancer-binding protein beta [K10048]
ch25h (118288046): cholesterol 25-hydroxylase-like protein [K10223; EC 1.14.99.38]
ch25hl2 (118300974): cholesterol 25-hydroxylase-like protein 2 [K10223; EC 1.14.99.38]
ch25hl3 (118314551): cholesterol 25-hydroxylase-like protein [K10223; EC 1.14.99.38]
ch25hl1.1 (118314687): cholesterol 25-hydroxylase-like protein 1, member 1 [K10223; EC 1.14.99.38]
ch25hl1.2 (118315544): cholesterol 25-hydroxylase-like protein 1, member 2 [K10223; EC 1.14.99.38]
sirt1 (118283453): NAD-dependent protein deacetylase sirtuin-1 [K11411; EC 2.3.1.286]
ptgs2b (118318243): prostaglandin G/H synthase 2 [K11987; EC 1.14.99.1]
elmo1 (118291736): engulfment and cell motility protein 1 [K12366]
sgk1 (118290214): serine/threonine-protein kinase Sgk1 isoform X1 [K13302; EC 2.7.11.1]
si:ch211-195b13.1 (118292146): STKc_SGK domain-containing protein isoform X1 [K13302; EC 2.7.11.1]
sgk2b (118311122): serine/threonine-protein kinase Sgk2b isoform X1 [K13302; EC 2.7.11.1]
tgfb1a (118299716): transforming growth factor, beta 1a [K13375]
dock1 (118288095): dedicator of cytokinesis protein 1 isoform X1 [K13708]
atp8a2 (118291496): phospholipid-transporting ATPase IB isoform X1 [K14802; EC 7.6.2.1]
atp8a1 (118320068): phospholipid-transporting ATPase IA isoform X1 [K14802; EC 7.6.2.1]
pla2g6 (118312534): 85/88 kDa calcium-independent phospholipase A2 isoform X1 [K16343; EC 3.1.1.4]
118286576: thrombospondin-1 isoform X1 [K16857]
thbs1b (118289767): thrombospondin-1 [K16857]
118302733: EGF-like repeat and discoidin I-like domain-containing protein 3 isoform X1 [K17253]
mfge8b (118314911): milk fat globule EGF and factor V/VIII domain containing b isoform X1 [K17253]
118309132: nuclear factor of activated T-cells, cytoplasmic 2 [K17332]
nfatc2a (118317106): nuclear factor of activated T-cells, cytoplasmic 2 isoform X1 [K17332]
nfatc3a (118301842): nuclear factor of activated T-cells, cytoplasmic 3 isoform X1 [K17333]
nfatc3b (118314873): nuclear factor of activated T-cells, cytoplasmic 3 isoform X1 [K17333]
nfatc4 (118310675): nuclear factor of activated T-cells, cytoplasmic 4 isoform X1 [K17334]
dnmt3ab (118286175): DNA (cytosine-5)-methyltransferase 3A isoform X1 [K17398; EC 2.1.1.37]
118289847: DNA (cytosine-5)-methyltransferase 3A-like isoform X1 [K17398; EC 2.1.1.37]
stab2 (118289359): stabilin-2 [K19013]
stab1 (118310098): stabilin-1 [K19020]
ano5b (118302286): anoctamin-5 [K19480]
ano5a (118315243): anoctamin-5 [K19480]
ano3 (118315242): anoctamin-3 [K19498]
118317943: anoctamin-4 [K19499]
ano6 (118282746): anoctamin-6 [K19500]
ano7 (118296855): anoctamin-7 [K19501]
ano11 (118317423): anoctamin-7 [K19501]
si:ch211-266g18.9 (118286471): transforming growth factor-beta receptor-associated protein 1 isoform X1 [K20177]
tgfbrap1 (118302900): transforming growth factor-beta receptor-associated protein 1 homolog isoform X1 [K20177]
vps8 (118283865): vacuolar protein sorting-associated protein 8 homolog isoform X1 [K20178]
vps11 (118300429): vacuolar protein sorting-associated protein 11 homolog [K20179]
vps16 (118313374): vacuolar protein sorting-associated protein 16 homolog isoform X2 [K20180]
vps18 (118290551): vacuolar protein sorting-associated protein 18 homolog [K20181]
vps33a (118314374): vacuolar protein sorting-associated protein 33A [K20182]
vps39 (118285801): vam6\/Vps39-like protein [K20183]
vps41 (118287579): vacuolar protein sorting-associated protein 41 homolog [K20184]
118317518: PTB domain-containing engulfment adapter protein 1 [K23285]
gulp1a (118320505): PTB domain-containing engulfment adapter protein 1 isoform X3 [K23285]
118299143: lysosomal amino acid transporter 1 homolog [K23678]
slc66a1 (118317230): lysosomal amino acid transporter 1 homolog [K23678]
megf10 (118300649): multiple epidermal growth factor-like domains protein 10 [K24068]
megf11 (118314928): multiple epidermal growth factor-like domains protein 11 isoform X1 [K24068]
scarf1 (118299810): scavenger receptor class F member 1 [K24318]
xkr6b (118289798): XK-related protein 4/6/7 [K26811]
xkr6a (118309415): XK-related protein 4/6/7 [K26811]
xkr4 (118310459): XK-related protein 4/6/7 [K26811]
xkr7b (118316632): XK-related protein 4/6/7 [K26811]
xkr7a (118316856): XK-related protein 4/6/7 [K26811]
xkr9 (118291440): XK-related protein 9 [K26814]
atp11a (118308666): phospholipid-transporting ATPase IH isoform X1 [K26934; EC 7.6.2.1]
atp11b (118317855): phospholipid-transporting ATPase IF isoform X1 [K26934; EC 7.6.2.1]
atp11c (118319347): phospholipid-transporting ATPase IG isoform X1 [K26934; EC 7.6.2.1]
118320615: phospholipid-transporting ATPase IH-like isoform X1 [K26934; EC 7.6.2.1]
118285879: cell cycle control protein 50 [K26935]
tmem30b (118286183): cell cycle control protein 50 [K26935]
118289991: cell cycle control protein 50 [K26935]
cdc50c (118320491): cell cycle control protein 50 [K26935]
